# Homologous recombination - Micropruina glycogenica
KEGG pathway mgg03440
Organism: Micropruina glycogenica (Prokaryotes > Bacteria > Actinomycetota > Micropruina)
The steps and any description are KEGG's general ones. This genome's genes are matched to them by orthology.
Class: Genetic Information Processing > Replication and repair

Genes
ssb (MPLG2_0513): Single-stranded DNA-binding protein 2 (SSB 2) (Helix-destabilizing protein 2) [K03111]
ssbA (MPLG2_3019): single-strand DNA-binding protein [K03111]
recF (MPLG2_3142): DNA replication and repair protein RecF [K03629]
recO (MPLG2_0777): DNA repair protein RecO [K03584]
recR (MPLG2_3429): recA filament-DNA complex stabilisation factor [K06187]
recA (MPLG2_1638): multifunctional SOS repair factor [K03553]
polA (MPLG2_2082): DNA polymerase I [K02335; EC 2.7.7.7]
ruvA (MPLG2_1482): Holliday junction ATP-dependent DNA helicase RuvA [K03550]
ruvB (MPLG2_1481): Holliday junction DNA helicase, ATP-dependent component [K03551; EC 5.6.2.4]
ruvC (MPLG2_1483): Crossover junction endodeoxyribonuclease RuvC [K01159; EC 3.1.21.10]
recG (MPLG2_1913): ATP-dependent DNA helicase RecG [K03655; EC 5.6.2.4]
MPLG2_3372: conserved protein of unknown function [K03655; EC 5.6.2.4]
recB (MPLG2_1200): RecBCD enzyme subunit RecB [K03582; EC 3.1.11.5]
MPLG2_1199: putative RecBCD enzyme subunit RecC [K03583; EC 3.1.11.5]
recD (MPLG2_1201): RecBCD enzyme subunit RecD [K03581; EC 3.1.11.5]
MPLG2_1060: putative DNA-directed DNA polymerase [K02337; EC 2.7.7.7]
dnaN (MPLG2_3140): DNA polymerase III subunit beta [K02338; EC 2.7.7.7]
dnaX (MPLG2_3427): DNA polymerase III subunit gamma/tau [K02343; EC 2.7.7.7]
MPLG2_0681: DNA polymerase III, delta subunit [K02340; EC 2.7.7.7]
MPLG2_3499: DNA polymerase-3 subunit delta [K02341; EC 2.7.7.7]
MPLG2_2429: putative enzyme [K02342; EC 2.7.7.7]
priA (MPLG2_1431): putative primosomal protein N' [K04066; EC 5.6.2.4]
